Organism: Pteropus vampyrus. Proteins placed by automatic annotation (unreviewed entries).

Sub-pathway: D-fructose 6-phosphate from N-acetylneuraminate
Step 4 of 5: N-acetylglucosamine-6-phosphate deacetylase (EC 3.5.1.25). Genes: AMDHD2 (A0A6P3R6E9)
  N-acetyl-D-glucosamine 6-phosphate + H2O = D-glucosamine 6-phosphate + acetate [RHEA:22936]

Not placed at a step:
Member: N-acylglucosamine 2-epimerase (EC 5.1.3.8). Genes: RENBP (A0A6P3RA15)
  an N-acyl-D-glucosamine = an N-acyl-D-mannosamine [RHEA:19033]

Pathway: N-acetylneuraminate degradation (amino-sugar metabolism) in Pteropus vampyrus.
